Tetrahydrofolate biosynthesis in Parasedimentitalea marina

Class: Cofactor biosynthesis. Proteins placed by automatic annotation (unreviewed entries).

Sub-pathway: 7,8-dihydrofolate from 2-amino-4-hydroxy-6-hydroxymethyl-7,8-dihydropteridine diphosphate and 4-aminobenzoate
Step 1 of 2: dihydropteroate synthase (EC 2.5.1.15). Genes: folP (EBB79_04590, A0A3T0MZN9)
  (7,8-dihydropterin-6-yl)methyl diphosphate + 4-aminobenzoate = 7,8-dihydropteroate + diphosphate [RHEA:19949]
Step 2 of 2: tetrahydrofolate synthase (EC 6.3.2.17); dihydrofolate synthase (EC 6.3.2.12). Genes: EBB79_00305 (A0A3T0MXJ0)
  (6S)-5,6,7,8-tetrahydrofolyl-(gamma-L-Glu)(n) + L-glutamate + ATP = (6S)-5,6,7,8-tetrahydrofolyl-(gamma-L-Glu)(n+1) + ADP + phosphate + H(+) [RHEA:10580]
  7,8-dihydropteroate + L-glutamate + ATP = 7,8-dihydrofolate + ADP + phosphate + H(+) [RHEA:23584]
  (6R)-5,10-methylenetetrahydrofolyl-(gamma-L-Glu)(n) + L-glutamate + ATP = (6R)-5,10-methylenetetrahydrofolyl-(gamma-L-Glu)(n+1) + ADP + phosphate + H(+) [RHEA:51912]
  10-formyltetrahydrofolyl-(gamma-L-Glu)(n) + L-glutamate + ATP = 10-formyltetrahydrofolyl-(gamma-L-Glu)(n+1) + ADP + phosphate + H(+) [RHEA:51904]

Sub-pathway: 5,6,7,8-tetrahydrofolate from 7,8-dihydrofolate
Step 1 of 1: dihydrofolate reductase (EC 1.5.1.3). Genes: EBB79_13680 (A0A3T0N472)
  (6S)-5,6,7,8-tetrahydrofolate + NADP(+) = 7,8-dihydrofolate + NADPH + H(+) [RHEA:15009]

Not placed at a step:
Other members. Genes: folK (EBB79_01045, A0A3T0N8F5)
